Organism: Glycine max
Source: SoyCyc table of 20230103 (computationally predicted pathway/genome database)

Reaction steps:
1. a dolichyl phosphate + UDP-N-acetyl-α-D-glucosamine => N-acetyl-α-D-glucosaminyl-diphosphodolichol + UMP (EC 2.7.8.15)
   enzyme: UDP-N-acetylglucosamine—dolichyl-phosphate N-acetylglucosaminephosphotransferase, encoded by Glyma.02G190700, Glyma.10G105900
2. N-acetyl-α-D-glucosaminyl-diphosphodolichol + UDP-N-acetyl-α-D-glucosamine => N-acetyl-β-D-glucosaminyl-(1→4)-N-acetyl-α-D-glucosaminyl-diphosphodolichol + H+ + UDP (EC 2.4.1.141)
   enzyme: N-acetylglucosaminyldiphosphodolichol N-acetylglucosaminyltransferase, encoded by Glyma.05G086900, Glyma.06G240600
3. N-acetyl-β-D-glucosaminyl-(1→4)-N-acetyl-α-D-glucosaminyl-diphosphodolichol + GDP-α-D-mannose => β-D-Man-(1→4)-β-D-GlcNAc-(1→4)-α-D-GlcNAc-diphosphodolichol + H+ + GDP (EC 2.4.1.142)
   enzyme: chitobiosyldiphosphodolichol β-mannosyltransferase, encoded by Glyma.08G170200, Glyma.15G256700
4. β-D-Man-(1→4)-β-D-GlcNAc-(1→4)-α-D-GlcNAc-diphosphodolichol + GDP-α-D-mannose => α-D-Man-(1→3)-β-D-Man-(1→4)-β-D-GlcNAc-(1→4)-α-D-GlcNAc-diphosphodolichol + H+ + GDP (EC 2.4.1.132)
   enzyme: GDP-Man:Man1GlcNAc2-PP-dolichol α-1,3-mannosyltransferase, encoded by Glyma.12G230400, Glyma.13G269200
5. α-D-Man-(1→3)-β-D-Man-(1→4)-β-D-GlcNAc-(1→4)-α-D-GlcNAc-diphosphodolichol + GDP-α-D-mannose => α-D-Man-(1→3)-[α-D-Man-(1→6)]-α-D-Man-(1→4)-β-D-GlcNAc-(1→4)-α-D-GlcNAc-diphosphodolichol + H+ + GDP (EC 2.4.1.257)
   enzyme: GDP-Man:Man2GlcNAc2-PP-dolichol α-1,6-mannosyltransferase, encoded by Glyma.12G230400, Glyma.13G269200
6. α-D-Man-(1→3)-[α-D-Man-(1→6)]-α-D-Man-(1→4)-β-D-GlcNAc-(1→4)-α-D-GlcNAc-diphosphodolichol + 2 GDP-α-D-mannose => α-D-Man-(1→2)-α-D-Man-(1→2)-α-D-Man-(1→3)-[α-D-Man-(1→6)]-β-D-Man-(1→4)-β-D-GlcNAc-(1→4)-α-D-GlcNAc-diphosphodolichol + 2 GDP + 2 H+ (EC 2.4.1.131)
   enzyme: DP-Man:Man3GlcNAc2-PP-dolichol α-1,2-mannosyltransferase, encoded by Glyma.16G025200, Glyma.07G056300
7. α-D-Man-(1→2)-α-D-Man-(1→2)-α-D-Man-(1→3)-[α-D-Man-(1→6)]-β-D-Man-(1→4)-β-D-GlcNAc-(1→4)-α-D-GlcNAc-diphosphodolichol [in] => α-D-Man-(1→2)-α-D-Man-(1→2)-α-D-Man-(1→3)-[α-D-Man-(1→6)]-β-D-Man-(1→4)-β-D-GlcNAc-(1→4)-α-D-GlcNAc-diphosphodolichol [out]
   no enzyme is linked to this step in the database
8. GDP-α-D-mannose + a dolichyl phosphate => a dolichyl β-D-mannosyl phosphate + GDP (EC 2.4.1.83)
   enzyme: dolichyl-phosphate β-D-mannosyltransferase, encoded by Glyma.10G041600, Glyma.08G349000, Glyma.07G204400, Glyma.13G128600, Glyma.13G171700, Glyma.18G167500
9. a dolichyl β-D-mannosyl phosphate [in] => a dolichyl β-D-mannosyl phosphate [out]
   no enzyme is linked to this step in the database
10. α-D-Man-(1→2)-α-D-Man-(1→2)-α-D-Man-(1→3)-[α-D-Man-(1→6)]-β-D-Man-(1→4)-β-D-GlcNAc-(1→4)-α-D-GlcNAc-diphosphodolichol + a dolichyl β-D-mannosyl phosphate => α-D-Man-(1→2)-α-D-Man-(1→2)-α-D-Man-(1→3)-[α-D-Man-(1→3)-α-D-Man-(1→6)]-β-D-Man-(1→4)-β-D-GlcNAc-(1→4)-α-D-GlcNAc-diphosphodolichol + a dolichyl phosphate + H+ (EC 2.4.1.258)
   enzyme: dolichyl-P-Man:Man5GlcNAc2-PP-dolichol α-1,3-mannosyltransferase, encoded by Glyma.03G213200, Glyma.19G210000
   follows step 7
11. α-D-Man-(1→2)-α-D-Man-(1→2)-α-D-Man-(1→3)-[α-D-Man-(1→3)-α-D-Man-(1→6)]-β-D-Man-(1→4)-β-D-GlcNAc-(1→4)-α-D-GlcNAc-diphosphodolichol + a dolichyl β-D-mannosyl phosphate => α-D-Man-(1→2)-α-D-Man-(1→2)-α-D-Man-(1→3)-[α-D-Man-(1→2)-α-D-Man-(1→3)-α-D-Man-(1→6)]-β-D-Man-(1→4)-β-D-GlcNAc-(1→4)-α-D-GlcNAc-diphosphodolichol + a dolichyl phosphate + H+ (EC 2.4.1.259)
   enzyme: (mannosyl)6-(N-acetylglucosaminyl)2-diphosphodolichol:dolichyl β-D-mannosyl phosphate mannosyl transferase, encoded by Glyma.12G229300, Glyma.13G270500, Glyma.13G091700
12. α-D-Man-(1→2)-α-D-Man-(1→2)-α-D-Man-(1→3)-[α-D-Man-(1→2)-α-D-Man-(1→3)-α-D-Man-(1→6)]-β-D-Man-(1→4)-β-D-GlcNAc-(1→4)-α-D-GlcNAc-diphosphodolichol + a dolichyl β-D-mannosyl phosphate => α-D-Man-a-(1→2)-α-D-Man-(1→2)-α-D-Man-(1→3)-[α-D-Man-(1→2)-α-D-Man-(1→3)-[α-D-Man-(1→6)]-α-D-Man-(1→6)]-β-D-Man-(1→4)-β-D-GlcNAc-(1→4)-α-D-GlcNAc-diphosphodolichol + a dolichyl phosphate + H+ (EC 2.4.1.260)
   enzyme: dolichyl-P-Man:Man7GlcNAc2-PP-dolichol α-1,6-mannosyltransferase, encoded by Glyma.07G119300, Glyma.03G108200
13. α-D-Man-a-(1→2)-α-D-Man-(1→2)-α-D-Man-(1→3)-[α-D-Man-(1→2)-α-D-Man-(1→3)-[α-D-Man-(1→6)]-α-D-Man-(1→6)]-β-D-Man-(1→4)-β-D-GlcNAc-(1→4)-α-D-GlcNAc-diphosphodolichol + a dolichyl β-D-mannosyl phosphate => α-D-Man-(1→2)-α-D-Man-(1→2)-α-D-Man-(1→3)-[α-D-Man-(1→2)-α-D-Man-(1→3)-[α-D-Man-(1→2)-α-D-Man-(1→6)]-α-D-Man-(1→6)]-β-D-Man-(1→4)-β-D-GlcNAc-(1→4)-α-D-GlcNAc-diphosphodolichol + a dolichyl phosphate + H+ (EC 2.4.1.261)
   enzyme: (mannosyl)8-(N-acetylglucosaminyl)2-diphosphodolichol:dolichyl β-D-mannosyl phosphate mannosyl transferase, encoded by Glyma.12G229300, Glyma.13G270500, Glyma.13G091700
14. a dolichyl phosphate + UDP-α-D-glucose => a dolichyl β-D-glucosyl phosphate + UDP (EC 2.4.1.117)
   enzyme: UDP-glucose:dolichyl-phosphate glucosyltransferase, encoded by Glyma.02G091700, Glyma.18G291100
15. a dolichyl β-D-glucosyl phosphate [in] => a dolichyl β-D-glucosyl phosphate [out]
   no enzyme is linked to this step in the database
16. α-D-Man-(1→2)-α-D-Man-(1→2)-α-D-Man-(1→3)-[α-D-Man-(1→2)-α-D-Man-(1→3)-[α-D-Man-(1→2)-α-D-Man-(1→6)]-α-D-Man-(1→6)]-β-D-Man-(1→4)-β-D-GlcNAc-(1→4)-α-D-GlcNAc-diphosphodolichol + a dolichyl β-D-glucosyl phosphate => α-D-Glc-(1→3)-α-D-Man-(1→2)-α-D-Man-(1→2)-α-D-Man-(1→3)-[α-D-Man-(1→2)-α-D-Man-(1→3)-[α-D-Man-(1→2)-α-D-Man-(1→6)]-α-D-Man-(1→6)]-β-D-Man-(1→4)-β-D-GlcNAc-(1→4)-α-D-GlcNAc-diphosphodolichol + a dolichyl phosphate + H+ (EC 2.4.1.267)
   enzyme: (mannosyl)9-(N-acetylglucosaminyl)2-diphosphodolichol glucosyltransferase, encoded by Glyma.13G046500
   follows step 13
17. α-D-Glc-(1→3)-α-D-Man-(1→2)-α-D-Man-(1→2)-α-D-Man-(1→3)-[α-D-Man-(1→2)-α-D-Man-(1→3)-[α-D-Man-(1→2)-α-D-Man-(1→6)]-α-D-Man-(1→6)]-β-D-Man-(1→4)-β-D-GlcNAc-(1→4)-α-D-GlcNAc-diphosphodolichol + a dolichyl β-D-glucosyl phosphate => α-D-Glc-(1→3)-α-D-Glc-(1→3)-α-D-Man-(1→2)-α-D-Man-(1→2)-α-D-Man-(1→3)-[α-D-Man-(1→2)-α-D-Man-(1→3)-[α-D-Man-(1→2)-α-D-Man-(1→6)]-α-D-Man-(1→6)]-β-D-Man-(1→4)-β-D-GlcNAc-(1→4)-α-D-GlcNAc-diphosphodolichol + a dolichyl phosphate + H+ (EC 2.4.1.265)
   enzyme: dolichyl-P-Glc:Glc1Man2GlcNAc2-PPdolichol α-1,3-glucosyltransferase, encoded by Glyma.08G098700, Glyma.05G142800
18. α-D-Glc-(1→3)-α-D-Glc-(1→3)-α-D-Man-(1→2)-α-D-Man-(1→2)-α-D-Man-(1→3)-[α-D-Man-(1→2)-α-D-Man-(1→3)-[α-D-Man-(1→2)-α-D-Man-(1→6)]-α-D-Man-(1→6)]-β-D-Man-(1→4)-β-D-GlcNAc-(1→4)-α-D-GlcNAc-diphosphodolichol + a dolichyl β-D-glucosyl phosphate => α-D-Glc-(1→2)-α-D-Glc-(1→3)-α-D-Glc-(1→3)-α-D-Man-(1→2)-α-D-Man-(1→2)-α-D-Man-(1→3)-[α-D-Man-(1→2)-α-D-Man-(1→3)-[α-D-Man-(1→2)-α-D-Man-(1→6)]-α-D-Man-(1→6)]-β-D-Man-(1→4)-β-D-GlcNAc-(1→4)-α-D-GlcNAc-diphosphodolichol + a dolichyl phosphate + H+ (EC 2.4.1.256)
   enzyme: dolichyl-P-Glc:Glc2Man9GlcNAc2-PP-dolichol α-1,2-glucosyltransferase, encoded by Glyma.07G131100, Glyma.18G179500
19. α-D-Glc-(1→2)-α-D-Glc-(1→3)-α-D-Glc-(1→3)-α-D-Man-(1→2)-α-D-Man-(1→2)-α-D-Man-(1→3)-[α-D-Man-(1→2)-α-D-Man-(1→3)-[α-D-Man-(1→2)-α-D-Man-(1→6)]-α-D-Man-(1→6)]-β-D-Man-(1→4)-β-D-GlcNAc-(1→4)-α-D-GlcNAc-diphosphodolichol + a [protein]-L-asparagine => a dolichyl diphosphate + Glc3Man9(GlcNAc)2-[protein] [in] + H+ [in] (EC 2.4.99.18)
   no enzyme is linked to this step in the database

Genes (30): Glyma.02G190700, Glyma.10G105900, Glyma.05G086900, Glyma.06G240600, Glyma.08G170200, Glyma.15G256700, Glyma.12G230400, Glyma.13G269200, Glyma.16G025200, Glyma.07G056300, Glyma.10G041600, Glyma.08G349000, Glyma.07G204400, Glyma.13G128600, Glyma.13G171700, Glyma.18G167500, Glyma.03G213200, Glyma.19G210000, Glyma.12G229300, Glyma.13G270500, Glyma.13G091700, Glyma.07G119300, Glyma.03G108200, Glyma.02G091700, Glyma.18G291100, Glyma.13G046500, Glyma.08G098700, Glyma.05G142800, Glyma.07G131100, Glyma.18G179500

The pathway described above is: protein N-glycosylation initial phase (eukaryotic)

Identifier: MANNOSYL-CHITO-DOLICHOL-BIOSYNTHESIS
Synonyms: mannosyl-chito-dolichol biosynthesis; eukaryotic N-linked glycosylation initial steps; dolichyl-diphosphooligosaccharide biosynthesis and attachment
Pathway class: Oligosaccharide Biosynthesis; Protein Glycosylation
Linked pathways: Glc3Man9(GlcNAc)2-[protein] -> protein N-glycosylation (yeast) processing in the ER; UDP-α-D-glucose -> UDP-α-D-glucose biosynthesis I; GDP-α-D-mannose -> GDP-mannose biosynthesis; a dolichyl phosphate -> dolichol and dolichyl phosphate biosynthesis
Evidence in the reference record: experimental
References: PMID 11278778, 10336995, 9878760, 16100113, 15615718, 8472892, 3896128

Summary (from the reference record of this pathway):
General Information: Eukaryotes synthesize asparagine-linked glycans using the lipid-linked precursor, dolichyl-diphosphooligosaccharide. Animals, plants, most fungi, Dictyostelium discoideum (slime mold), and Euglena gracilis use this tetradecasaccharide (14-sugar) precursor, although other protists glycosylate the precursor differently [PMID 15665075, 6088086]. The pathway for N-glycosylation is highly conserved. There is sequence similarity between some of the eukaryotic glycosyltransferases and bacterial transferases involved in murein and lipopolysaccharide biosynthesis. In addition, an N-linked protein glycosylation pathway similar to eukaryotes is found in the archaea (reviewed in [PMID 9878760]). The biosynthetic pathway for this lipid-linked precursor begins with the phosphorylation of dolichol, followed by stepwise addition of sugar residues to form the product dolichyl-diphosphooligosaccharide. This pathway is of particular interest in humans, because defects in the glycosyltransferases involved lead to congenital disorders of glycosylation. The genetic analysis of this pathway in a model organism, the budding yeast Saccharomyces cerevisiae, has helped to elucidate the molecular basis of these disorders (reviewed in [PMID 11306275]). Note that in plants, little information is known concerning the biosynthesis of dolichols [PMID 15336563]. Dolichyl phosphate is the essential carrier lipid for glycosyl residues. Each of the glycosyl residues is added by a specific glycosyltransferase, although not all have been defined [PMID 10517826]. Reactions in this pathway without defined or putative enzymes are indicated as hypothetical. The substrate specificity of these enzymes results in a highly ordered assembly of glycosyl residues [PMID 10336995]. Very little information regarding this pathway is available for the species Arabidopsis thaliana.
